NCF1B: predicted functional interactions
Reactome functional interaction network. Organism: Homo sapiens.

NCF1B has a predicted functional interaction (classifier score) with NCF1 (0.94), NCF1C (0.96), NCF4 (0.92).